Organism: Brassica rapa
Source: MapMan bin assignment (PLAZA 5.0)

Genes assigned to this bin (3):
- BraA04t17886Z
- BraA03t11001Z
- BraA05t20405Z

MapMan bin: Cytoskeleton organisation > microfilament network > actin polymerisation > Arp2/3 actin polymerization initiation complex > component ArpC1
Identifier: 20.2.2.1.3
Parent bin: Cytoskeleton organisation > microfilament network > actin polymerisation > Arp2/3 actin polymerization initiation complex
